Urea degradation in Rhodococcus maanshanensis

Class: Nitrogen metabolism. Proteins placed by automatic annotation (unreviewed entries).

Sub-pathway: CO(2) and NH(3) from urea (urease route)
Step 1 of 1: urease (EC 3.5.1.5). Genes: ureB (SAMN05444583_105189, A0A1H7LY87), ureA (SAMN05444583_105190, A0A1H7LYC6), ureC (SAMN05444583_105188, A0A1H7M041)
  urea + 2 H2O + H(+) = hydrogencarbonate + 2 NH4(+) [RHEA:20557]
